# D-Amino acid metabolism - Tessaracoccus flavescens
KEGG pathway tfa00470
Organism: Tessaracoccus flavescens (Prokaryotes > Bacteria > Actinomycetota > Tessaracoccus)
The steps and any description are KEGG's general ones. This genome's genes are matched to them by orthology.
Class: Metabolism > Metabolism of other amino acids

Reactions
  L-Arginine <=> D-Arginine (R00567, EC 5.1.1.10). Catalysed by amino-acid racemase: BW733_03870.
  L-Alanine <=> D-Alanine (R00401, EC 5.1.1.1). Catalysed by alanine racemase: BW733_06450.
  D-Alanine => D-Alanyl-D-alanine. ATP + 2 D-Alanine <=> ADP + Orthophosphate + D-Alanyl-D-alanine (R01150, EC 6.3.2.4). Catalysed by D-alanine-D-alanine ligase: BW733_07830, BW733_15220.
  L-Glutamine <=> D-Glutamine (R00579, EC 5.1.1.10). Catalysed by amino-acid racemase: BW733_03870.
  D-Glutamine => D-Glutamate. D-Glutamine + H2O <=> D-Glutamate + Ammonia (R01579, EC 3.5.1.2). Catalysed by glutaminase: BW733_03815, BW733_02525.
  D-Glutamate => UDP-N-acetylmuramoyl-L-alanyl-D-glutamate. ATP + UDP-N-acetylmuramoyl-L-alanine + D-Glutamate <=> ADP + Orthophosphate + UDP-N-acetylmuramoyl-L-alanyl-D-glutamate (R02783, EC 6.3.2.9). Catalysed by UDP-N-acetylmuramoylalanine--D-glutamate ligase: BW733_02115.
  L-Glutamate <=> D-Glutamate (R00260, EC 5.1.1.3). Catalysed by glutamate racemase: BW733_13665.
  L-Serine <=> D-Serine (R00589, EC 5.1.1.10). Catalysed by amino-acid racemase: BW733_03870.
  L-Ornithine <=> D-Ornithine (R00672, EC 5.1.1.10). Catalysed by amino-acid racemase: BW733_03870.
  L-Cysteine <=> D-Cysteine (R00903, EC 5.1.1.10). Catalysed by amino-acid racemase: BW733_03870.
  LL-2,6-Diaminoheptanedioate <=> meso-2,6-Diaminoheptanedioate (R02735, EC 5.1.1.7). Catalysed by diaminopimelate epimerase: BW733_15330.
  meso-2,6-Diaminoheptanedioate => L-Lysine. meso-2,6-Diaminoheptanedioate <=> L-Lysine + CO2 (R00451, EC 4.1.1.20). Catalysed by diaminopimelate decarboxylase: BW733_12400, BW733_15775.
  L-Lysine <=> D-Lysine (R00460, EC 5.1.1.10). Catalysed by amino-acid racemase: BW733_03870.
